Protein modification > phosphorylation > TKL protein kinase superfamily > protein kinase (LRR-IX)
Sequoiadendron giganteum, MapMan bin assignment (PLAZA 5.0)

Identifier: 18.4.1.9
Parent bin: Protein modification > phosphorylation > TKL protein kinase superfamily

Genes assigned to this bin (4):
SEGI_16951, SEGI_18171, SEGI_37174, SEGI_39988
